Organism: Candidatus Nitrosopumilus salarius BD31. Proteins placed by automatic annotation (unreviewed entries).

Sub-pathway: CoA from (R)-pantothenate
Step 3 of 5: phosphopantothenoylcysteine decarboxylase (EC 4.1.1.36); phosphopantothenate--cysteine ligase (CTP) (EC 6.3.2.5). Genes: coaBC_1 (BD31_I0358, I3D3D1)
  N-[(R)-4-phosphopantothenoyl]-L-cysteine + H(+) = (R)-4'-phosphopantetheine + CO2 [RHEA:16793]
  (R)-4'-phosphopantothenate + L-cysteine + CTP = N-[(R)-4-phosphopantothenoyl]-L-cysteine + CMP + diphosphate + H(+) [RHEA:19397]

Not placed at a step:
Member: 3-methyl-2-oxobutanoate hydroxymethyltransferase (EC 2.1.2.11). Genes: panB (BD31_I0359, I3D3C5)
  (6R)-5,10-methylene-5,6,7,8-tetrahydrofolate + 3-methyl-2-oxobutanoate + H2O = 2-dehydropantoate + (6S)-5,6,7,8-tetrahydrofolate [RHEA:11824]
Member: 4-phosphopantoate--beta-alanine ligase (EC 6.3.2.36). Genes: BD31_I0361 (I3D3I5)
  (R)-4-phosphopantoate + beta-alanine + ATP = (R)-4'-phosphopantothenate + AMP + diphosphate + H(+) [RHEA:27930]
Member: pantoate kinase (EC 2.7.1.169). Genes: BD31_I0362 (I3D3D0)
  (R)-pantoate + ATP = (R)-4-phosphopantoate + ADP + H(+) [RHEA:28246]

Pathway: coenzyme A biosynthesis (cofactor biosynthesis) in Candidatus Nitrosopumilus salarius BD31.
